MapMan bin: transport > p- and v-ATPases > H+-transporting two-sector ATPase > subunit B;transport > p- and v-ATPases > H+-transporting two-sector ATPase
Species: Chlamydomonas reinhardtii
Database: MapMan bin assignment (MapMan 3, JGI v5.5)
Parent bin: transport > p- and v-ATPases > H+-transporting two-sector ATPase > subunit B;transport > p- and v-ATPases

Genes assigned to this bin (1):
- CHLRE_02g076350v5 (uncharacterized protein)
